Gut microbiome atlas model msp_1482: Exchange and demand reactions
Organism: unclassified Bacteroides (metagenomic species pangenome msp_1482)
126 reactions.

Boundary reactions, boundary, both ways: Cl-; Cu2+; Mg; Ca2+; H2O; Fe2+; fe3; L-Alanine; L-Arginine; L-Asparagine; L-Aspartate; L-Cysteine; L-Glutamate; L-Glutamine; L-Histidine; L-Isoleucine; L-Leucine; L-Lysine; L-Methionine; L-Phenylalanine; L-Threonine; L-Tryptophan; L-Tyrosine; L-Valine; Glycine; L-Proline; Mn2+; Co2+; Folate; H+; Zn2+; L-Serine.
Boundary reactions, boundary, enters the system: Sulfate; Phosphate; D-Glucose; Adenosine; AMP; Deoxyadenosine; D-Ribose; Heme; HYXN; Inosine; LACT; L-Arabinose; Maltose; Niacin; Pyridoxal; Riboflavin; Sucrose; Thyminose; Uracil; Uridine; PAN; D-Fructose; D-Mannose; beta D-Galactose; Starch; Melibiose.
Boundary reactions, boundary, closed by default: NH3; Nitrite; O2; Amylotriose; Cytidine; Cytosine; D-Alanine; Deoxyguanosine; Deoxyinosine; Deoxyuridine; GLUM; Glycerol; GSH; Guanine; Homocysteine; L-Inositol; PPi; XAN; (R)-3-Hydroxybutanoate; 5'-Deoxyadenosine; Calomide; Carnosine; Cbl; Citrate; Cys-Gly; Glycolaldehyde; Maltohexaose; Methanol; N-Acetyl-D-glucosamine; Putrescine; Sorbitol; Spermidine; Taurine; Thiamin; Adenine; Nicotinamide; D-Glutamate; Siroheme; Selenate; Menaquinone 7; 2-Demethylmenaquinone 8; Menaquinone 8; Ubiquinone-8; ABEE; Neu5Ac; Nicotinamide ribonucleotide; 1,2-Diacyl-sn-glycerol dioctadecanoyl; Cholesterol; L-Fucose; Arabinan; Amylose; Melitose; H2O2; Sulfite.
Boundary reactions, boundary, leaves the system: Biomass; D-Lactate; Ethanol; Formate; Propionate; CO2; Acetate; Succinate; H2S; Acetaldehyde; Choline; Acetoacetate; Fumarate; Isovaleric acid.